Organism: Caenorhabditis elegans

Inferred computationally, by protein orthology, from the curated human pathway; names of forms and residue numbers follow that pathway's proteins.

Steps in order:

Step 1: Parkin binds Ub:UBE2N:UBE2V1
Inputs: Ub:UBE2N:UBE2V1 + pdr-1
Outputs: Ub:UBE2N:UBE2V1:PRKN
Compartment: cytosol
Where:
  Ub:UBE2N:UBE2V1 = complex of UBE2N:UBE2V1, ubiquitin
  UBE2N:UBE2V1 = complex of uev-1, ubc-13
  ubiquitin = any of UBB(1-76) (F52C6.3), UBB(77-152) (F52C6.3), UBB(153-228) (F52C6.3), Homologues of UBC(1-76), Homologues of UBC(77-152), Homologues of UBC(153-228), Homologues of UBC(229-304), Homologues of UBC(305-380), Homologues of UBC(381-456), Homologues of UBC(457-532), Homologues of UBC(533-608), Homologues of UBC(609-684)
  Homologues of UBC(1-76) = any of ubq-1, ubq-2
  Homologues of UBC(77-152) = any of ubq-1, ubq-2
  Homologues of UBC(153-228) = any of ubq-1, ubq-2
  Homologues of UBC(229-304) = any of ubq-1, ubq-2
  Homologues of UBC(305-380) = any of ubq-1, ubq-2
  Homologues of UBC(381-456) = any of ubq-1, ubq-2
  Homologues of UBC(457-532) = any of ubq-1, ubq-2
  Homologues of UBC(533-608) = any of ubq-1, ubq-2
  Homologues of UBC(609-684) = any of ubq-1, ubq-2
  Ub:UBE2N:UBE2V1:PRKN = complex of Ub:UBE2N:UBE2V1, pdr-1
References, PMID: 17846173
Next: step 2

Step 2: Misfolded proteins bind PRKN:UBE2N:UBE2V1:Ub
Inputs: Misfolded Proteins + Ub:UBE2N:UBE2V1:PRKN
Outputs: Misfolded proteins:PRKN:UBE2N:UBE2V1:Ub
Compartment: cytosol
Where:
  Misfolded Proteins = any of Misfolded cilia proteins, djr-1.1 {L-leucine 166 mutated}
  Misfolded cilia proteins = any of Misfolded ARL13B (arl-13), Misfolded CETN1 (R08D7.5), osm-5
  Misfolded proteins:PRKN:UBE2N:UBE2V1:Ub = complex of Misfolded Proteins, Ub:UBE2N:UBE2V1:PRKN
References, PMID: 17846173
Next: step 3

Step 3: Parkin transfers Ub to misfolded proteins
Inputs: Misfolded proteins:PRKN:UBE2N:UBE2V1:Ub
Outputs: Ub:Misfolded proteins:PRKN:UBE2N:UBE2V1
Compartment: cytosol
Where:
  Ub:Misfolded proteins:PRKN:UBE2N:UBE2V1 = complex of UBE2N:UBE2V1:PRKN, Ub-Misfolded Proteins
  UBE2N:UBE2V1:PRKN = complex of UBE2N:UBE2V1, pdr-1
  Ub-Misfolded Proteins = any of Ub-Misfolded cilia proteins, Ub-misfolded nascent CFTR, djr-1.1 {ubiquitinylated lysine, L-leucine 166 mutated}
  Ub-Misfolded cilia proteins = any of Ub-Misfolded ARL13B (arl-13), Ub-Misfolded CETN1 (R08D7.5), osm-5 {ubiquitinylated lysine}
  Ub-Misfolded ARL13B (arl-13): with ubiquitinylated lysine
  Ub-Misfolded CETN1 (R08D7.5): with ubiquitinylated lysine
  Ub-misfolded nascent CFTR = complex of mrp-6, ubiquitin
References, PMID: 17846173
Next: step 4

Step 4: Ub:misfolded proteins polymerize to PolyUb:misfolded proteins
Inputs: Ub:Misfolded proteins:PRKN:UBE2N:UBE2V1
Outputs: PolyUb:Misfolded proteins:PRKN:UBE2N:UBE2V1
Compartment: cytosol
Where:
  PolyUb:Misfolded proteins:PRKN:UBE2N:UBE2V1 = complex of UBE2N:UBE2V1:PRKN, PolyUb-Misfolded Proteins
  PolyUb-Misfolded Proteins = any of PolyUb-Misfolded cilia proteins, Ub-misfolded nascent CFTR, djr-1.1 {ubiquitinylated lysine, L-leucine 166 mutated}
  PolyUb-Misfolded cilia proteins = any of PolyUb-Misfolded ARL13B (arl-13), PolyUb-Misfolded CETN1 (R08D7.5), osm-5 {ubiquitinylated lysine}
  PolyUb-Misfolded ARL13B (arl-13): with ubiquitinylated lysine
  PolyUb-Misfolded CETN1 (R08D7.5): with ubiquitinylated lysine
References, PMID: 17846173
Next: step 5

Step 5: PolyUb:misfolded proteins dissociate from PRKN:UBE2N:UBE2V1
Inputs: PolyUb:Misfolded proteins:PRKN:UBE2N:UBE2V1
Outputs: UBE2N:UBE2V1:PRKN + PolyUb-Misfolded Proteins
Compartment: cytosol
References, PMID: 17846173

Genes (11): F52C6.3, R08D7.5, arl-13, djr-1.1, mrp-6, osm-5, pdr-1, ubc-13, ubq-1, ubq-2, uev-1

Pathway: Aggrephagy
Reactome R-CEL-9646399; GO: aggrephagy (GO:0035973)

Part of: Selective autophagy

References, PMID: 12010457